L-cysteine biosynthesis in Povalibacter uvarum

Class: Amino-acid biosynthesis. Proteins placed by automatic annotation (unreviewed entries).

Sub-pathway: L-cysteine from L-serine
Step 1 of 2. Genes: HNQ60_005461 (A0A841HWB4)
  succinyl-CoA + L-serine = O-succinyl-L-serine + CoA [RHEA:52820]
